phaeogem Pylaiella littoralis: 1-butanol autotrophic biosynthesis (engineered)
Organism: Pylaiella littoralis
5 reactions and 35 genes.

- 2-phospho-D-glycerate ⇌ phosphoenolpyruvate + H2O in the cytosol. 2-Phospho-D-glycerate hydro-lyase, encoded by (P_littoralis_Contig8_173_1) or (P_littoralis_Contig81_51_2) or (P_littoralis_Contig34_37_2).
- H+ + phosphoenolpyruvate + ADP → pyruvate + ATP in the cytosol. ATP:pyruvate O2-phosphotransferase, encoded by (P_littoralis_Contig34_44_1) or (P_littoralis_Contig7_219_1) or (P_littoralis_Contig316_29_1) or (P_littoralis_Contig88_30_1) or (P_littoralis_Contig88_26_1).
- pyruvate + NAD+ + CoA → acetyl-CoA + CO2 + NADH in the cytosol. pyruvate dehydrogenase (NAD+), encoded by (P_littoralis_Contig329_52_3) or (P_littoralis_Contig2_289_1) or (P_littoralis_Contig6_202_1) or (P_littoralis_Contig15_198_2).
- 2-phospho-D-glycerate ⇌ 3-phospho-D-glycerate in the cytosol. 2-Phospho-D-glycerate 2,3-phosphomutase, encoded by (P_littoralis_Contig680_42_1) or (P_littoralis_Contig276_69_1) or (P_littoralis_Contig144_104_1) or (P_littoralis_Contig520_6_2) or (P_littoralis_Contig637_18_2) or (P_littoralis_Contig6_239_2) or (P_littoralis_Contig483_41_6) or (P_littoralis_Contig224_76_1) or (P_littoralis_Contig370_22_2 and P_littoralis_Contig370_25_1) or (P_littoralis_Contig125_62_1) or (P_littoralis_Contig6_238_1) or (P_littoralis_Contig688_25_1) or (P_littoralis_Contig370_25_1).
- 3-phospho-D-glycerate + ATP ⇌ 3-phospho-D-glyceroyl phosphate + ADP in the cytosol. ATP:3-phospho-D-glycerate 1-phosphotransferase, encoded by (P_littoralis_Contig85_1_1) or (P_littoralis_Contig694_3_1) or (P_littoralis_Contig434_20_2) or (P_littoralis_Contig940_3_1) or (P_littoralis_Contig74_129_3) or (P_littoralis_Contig18_71_1) or (P_littoralis_Contig121_15_1) or (P_littoralis_Contig377_19_1) or (P_littoralis_Contig694_1_1) or (P_littoralis_Contig694_3_1 and P_littoralis_Contig434_20_2) or (P_littoralis_Contig18_71_1 and P_littoralis_Contig377_19_1) or (P_littoralis_Contig720_25_1).

Genes: P_littoralis_Contig8_173_1, P_littoralis_Contig81_51_2, P_littoralis_Contig34_37_2, P_littoralis_Contig680_42_1, P_littoralis_Contig276_69_1, P_littoralis_Contig144_104_1, P_littoralis_Contig520_6_2, P_littoralis_Contig637_18_2, P_littoralis_Contig6_239_2, P_littoralis_Contig483_41_6, P_littoralis_Contig224_76_1, P_littoralis_Contig370_22_2, P_littoralis_Contig370_25_1, P_littoralis_Contig125_62_1, P_littoralis_Contig6_238_1, P_littoralis_Contig688_25_1, P_littoralis_Contig34_44_1, P_littoralis_Contig7_219_1, P_littoralis_Contig316_29_1, P_littoralis_Contig88_30_1, P_littoralis_Contig88_26_1, P_littoralis_Contig85_1_1, P_littoralis_Contig694_3_1, P_littoralis_Contig434_20_2, P_littoralis_Contig940_3_1, P_littoralis_Contig74_129_3, P_littoralis_Contig18_71_1, P_littoralis_Contig121_15_1, P_littoralis_Contig377_19_1, P_littoralis_Contig694_1_1, P_littoralis_Contig720_25_1, P_littoralis_Contig329_52_3, P_littoralis_Contig2_289_1, P_littoralis_Contig6_202_1, P_littoralis_Contig15_198_2